L-leucine biosynthesis in Agaricicola taiwanensis

Class: Amino-acid biosynthesis. Proteins placed by automatic annotation (unreviewed entries).

Sub-pathway: L-leucine from 3-methyl-2-oxobutanoate
Step 1 of 4: 2-isopropylmalate synthase (EC 2.3.3.13). Genes: leuA (GCM10007276_20030, A0A8J3DST3)
  3-methyl-2-oxobutanoate + acetyl-CoA + H2O = (2S)-2-isopropylmalate + CoA + H(+) [RHEA:21524]
Step 2 of 4: 3-isopropylmalate dehydratase (EC 4.2.1.33). Genes: leuC2 (GCM10007276_04140, A0A8J2VLA9), leuD (GCM10007276_04180, A0A8J2VLB4)
  (2R,3S)-3-isopropylmalate = (2S)-2-isopropylmalate [RHEA:32287]
Step 3 of 4: 3-isopropylmalate dehydrogenase (EC 1.1.1.85). Genes: leuB2 (GCM10007276_00630, A0A8J2VK47)
  (2R,3S)-3-isopropylmalate + NAD(+) = 4-methyl-2-oxopentanoate + CO2 + NADH [RHEA:32271]
Step 4 of 4: branched-chain-amino-acid transaminase (EC 2.6.1.42). Genes: ilvE (GCM10007276_16990, A0A8J2VND0)
  L-valine + 2-oxoglutarate = 3-methyl-2-oxobutanoate + L-glutamate [RHEA:24813]
  L-leucine + 2-oxoglutarate = 4-methyl-2-oxopentanoate + L-glutamate [RHEA:18321]
  L-isoleucine + 2-oxoglutarate = (S)-3-methyl-2-oxopentanoate + L-glutamate [RHEA:24801]
